One subsystem of EMBL GEMs Deinococcus frigens DSM 12807, a genome-scale metabolic model of Deinococcus frigens DSM 12807: 5 reactions and 2 genes.
The model file names no subsystems; reactions are grouped by the subsystem or pathway that their identifiers have in BiGG, VMH, KEGG or MetaCyc, so a group may be only a fragment of its pathway.

1. 6-phospho-beta-galactosidase
   H2O + Lactose-6-phosphate -> D-Glucose + D-Galactose 6-phosphate  (cytosol)
   Genes: WP_029476902.1

2. Galactose-6-phosphate isomerase
   D-Galactose 6-phosphate <-> D-Tagatose 6-phosphate  (cytosol)

3. Galactose 1 phosphate uridylyltransferase, EC 2.7.7.64
   Alpha-D-Galactose 1-phosphate + H+ + UTP <-> Diphosphate + UDPgalactose  (cytosol)
   Genes: WP_029477304.1

4. Beta-glucuronidase (tryptophanyl)
   H2O + Tryptophanyl-beta-D-glucuronide -> D-Glucuronate + H+ + L-Tryptophan  (cytosol)

5. Glucuronosyltransferase (tryptophanyl)
   L-Tryptophan + UDP-D-glucuronate <-> UDP + Tryptophanyl-beta-D-glucuronide  (cytosol)

Genes: WP_029476902.1, WP_029477304.1

Subsystem: Galactose metabolism